Disease: chronic venous insufficiency
Species: Mus musculus
Database: Rat Genome Database disease ontology annotations
Description: A venous insufficiency that is characterized by lower extremity swelling, hyperpigmentation, pruritus and venous ulceration caused by blood pooling in the veins.
Identifier: DOID:0050853
Synonyms: Chronic Venous Disease; Chronic Venous Insufficiencies
Parent terms: is a venous insufficiency
Evidence codes: ISO sequence orthology

Genes annotated directly (2):
- Pecam1 (platelet/endothelial cell adhesion molecule 1): ISO PMID:22737245
- Cat (catalase): ISO PMID:23182154
